Organism: Oceanospirillum multiglobuliferum. Proteins placed by automatic annotation (unreviewed entries).

Sub-pathway: 1-deoxy-D-xylulose 5-phosphate from D-glyceraldehyde 3-phosphate and pyruvate
Step 1 of 1: 1-deoxy-D-xylulose-5-phosphate synthase (EC 2.2.1.7). Genes: dxs (BTE48_07740, A0A1T4NKW6)
  D-glyceraldehyde 3-phosphate + pyruvate + H(+) = 1-deoxy-D-xylulose 5-phosphate + CO2 [RHEA:12605]

Pathway: 1-deoxy-D-xylulose 5-phosphate biosynthesis (metabolic intermediate biosynthesis) in Oceanospirillum multiglobuliferum.
